A KEGG organism pathway
Organism: Vagococcus teuberi (Prokaryotes > Bacteria > Bacilli > Vagococcus)
Genes are placed on KEGG's reference pathway by orthology. The organism may not use every step.

Reactions:
1D-myo-Inositol 3-phosphate => myo-Inositol. 1D-myo-Inositol 3-phosphate + H2O <=> myo-Inositol + Orthophosphate (R01187, EC 3.1.3.25). Catalysed by myo-inositol-1(or 4)-monophosphatase: BHY08_04910.
Inositol 1-phosphate => myo-Inositol. Inositol 1-phosphate + H2O <=> myo-Inositol + Orthophosphate (R01185, EC 3.1.3.25). Catalysed by myo-inositol-1(or 4)-monophosphatase: BHY08_04910.
myo-Inositol <=> 2,4,6/3,5-Pentahydroxycyclohexanone. myo-Inositol + NAD+ <=> 2,4,6/3,5-Pentahydroxycyclohexanone + NADH + H+ (R01183, EC 1.1.1.18). Catalysed by myo-inositol 2-dehydrogenase / D-chiro-inositol 1-dehydrogenase: BHY08_01340, BHY08_02845.
2,4,6/3,5-Pentahydroxycyclohexanone <=> 3D-3,5/4-Trihydroxycyclohexane-1,2-dione. 2,4,6/3,5-Pentahydroxycyclohexanone <=> 3D-3,5/4-Trihydroxycyclohexane-1,2-dione + H2O (R02782, EC 4.2.1.44). Catalysed by inosose dehydratase: BHY08_01330.
3D-3,5/4-Trihydroxycyclohexane-1,2-dione => 5-Deoxy-D-glucuronate. 3D-3,5/4-Trihydroxycyclohexane-1,2-dione + H2O <=> 5-Deoxy-D-glucuronate (R08603, EC 3.7.1.22). Catalysed by 3D-(3,5/4)-trihydroxycyclohexane-1,2-dione acylhydrolase (decyclizing): BHY08_01325.
5-Deoxy-D-glucuronate <=> 2-Deoxy-5-keto-D-gluconic acid (R08503, EC 5.3.1.30). Catalysed by 5-deoxy-glucuronate isomerase: BHY08_01315.
2-Deoxy-5-keto-D-gluconic acid => 2-Deoxy-5-keto-D-gluconic acid 6-phosphate. 2-Deoxy-5-keto-D-gluconic acid + ATP <=> 2-Deoxy-5-keto-D-gluconic acid 6-phosphate + ADP (R05661, EC 2.7.1.92). Catalysed by 5-dehydro-2-deoxygluconokinase: BHY08_01320.
3-Oxopropanoate => Acetyl-CoA. 3-Oxopropanoate + CoA + NAD+ <=> Acetyl-CoA + CO2 + NADH + H+ (R00705, EC 1.2.1.18, 1.2.1.27). Catalysed by malonate-semialdehyde dehydrogenase (acetylating) / methylmalonate-semialdehyde dehydrogenase: BHY08_01310.
3-Oxopropanoate => Acetyl-CoA. 3-Oxopropanoate + CoA + NADP+ <=> Acetyl-CoA + CO2 + NADPH + H+ (R00706, EC 1.2.1.18). Catalysed by malonate-semialdehyde dehydrogenase (acetylating) / methylmalonate-semialdehyde dehydrogenase: BHY08_01310.
Glycerone phosphate => D-Glyceraldehyde 3-phosphate. D-Glyceraldehyde 3-phosphate <=> Glycerone phosphate (R01015, EC 5.3.1.1). Catalysed by triosephosphate isomerase (TIM): BHY08_06585.
myo-Inositol 4-phosphate => myo-Inositol. myo-Inositol 4-phosphate + H2O <=> myo-Inositol + Orthophosphate (R01186, EC 3.1.3.25). Catalysed by myo-inositol-1(or 4)-monophosphatase: BHY08_04910.
1D-chiro-Inositol <=> 1-Keto-D-chiro-inositol. 1D-chiro-Inositol + NAD+ <=> 1-Keto-D-chiro-inositol + NADH + H+ (R09951, EC 1.1.1.369). Catalysed by myo-inositol 2-dehydrogenase / D-chiro-inositol 1-dehydrogenase: BHY08_01340, BHY08_02845.

Name of this pathway: Inositol phosphate metabolism - Vagococcus teuberi
KEGG pathway vte00562
Class: Metabolism > Carbohydrate metabolism
